67829.4 (emmamglass/ProbioticsAndWomensHealth): Exchange and demand reactions
Organism: Citrobacter murliniae
45 reactions.

Boundary reactions, extracellular, both ways: L-Tryptophan; Isocitrate; L-Cysteine; Phosphate; Co2+; Citrate; L-Histidine; Fe2+; Deoxycytidine; Citrulline; Thiamin; Nicotinamide; Na+; Choline; K+; L-Tyrosine; Ca2+; Mn2+; Adenosine; Folate; Mg; Cl-; L-Leucine; Riboflavin; L-Phenylalanine; Pyridoxol; L-Methionine; BIOT; H+; H2O; L-Alanine; L-Arginine; L-Asparagine; L-Aspartate; L-Glutamine; L-Glutamate; Glycine; L-Isoleucine; L-Lysine; L-Proline; L-Serine; L-Threonine; L-Valine; D-Glucose.
Boundary reactions, cytosol, leaves the system: Biomass.